Tricarboxylic acid cycle in Kaistella flava (ex Peng et al. 2021)

Class: Carbohydrate metabolism. Proteins placed by automatic annotation (unreviewed entries).

Sub-pathway: (S)-malate from fumarate
Step 1 of 1: fumarate hydratase (EC 4.2.1.2). Genes: fumC (Q73A0000_13005, A0A7M2YBJ6)
  (S)-malate = fumarate + H2O [RHEA:12460]

Sub-pathway: oxaloacetate from (S)-malate (quinone route)
Step 1 of 1: malate dehydrogenase (quinone) (EC 1.1.5.4). Genes: mqo (Q73A0000_01240, A0A7M2Y4B1)
  (S)-malate + a quinone = a quinol + oxaloacetate [RHEA:46012]

Sub-pathway: isocitrate from oxaloacetate
Step 1 of 2: citrate synthase (unknown stereospecificity) (EC 2.3.3.16); citrate (Si)-synthase (EC 2.3.3.1). Genes: Q73A0000_14415 (A0A7M2YBH9)
  oxaloacetate + acetyl-CoA + H2O = citrate + CoA + H(+) [RHEA:16845]
Step 2 of 2: aconitate hydratase (EC 4.2.1.3). Genes: acnA (Q73A0000_04080, A0A7M2Y878), Q73A0000_13520 (A0A7M2YCC3)
  citrate = D-threo-isocitrate [RHEA:10336]

Sub-pathway: succinate from succinyl-CoA (ligase route)
Step 1 of 1: succinate--CoA ligase (ADP-forming) (EC 6.2.1.5); succinate--CoA ligase (GDP-forming) (EC 6.2.1.4). Genes: sucD (Q73A0000_09255, A0A7M2YAE7), sucC (Q73A0000_14180, A0A7M2YC63)
  succinate + ATP + CoA = succinyl-CoA + ADP + phosphate [RHEA:17661]
  GTP + succinate + CoA = succinyl-CoA + GDP + phosphate [RHEA:22120]
